Organism: Zea mays Oh43
Source: MaizeGDB_E2P2_Oh43 E2P2 pathway table (computationally predicted pathway/genome database)

Reactions in order:
1. geranylgeranyl diphosphate + 5 3-methylbut-3-en-1-yl diphosphate => all-trans-nonaprenyl diphosphate + 5 diphosphate (EC 2.5.1.85)
   enzyme: all-trans-nonaprenyl-diphosphate synthase [geranylgeranyl-diphosphate specific], encoded by Zm00039ab303110

Genes (1): Zm00039ab303110

This is the pathway nonaprenyl diphosphate biosynthesis II

Identifier: PWY-6520
Synonyms: solanesyl diphosphate biosynthesis; solanesyl pyrophosphate biosynthesis
Pathway class: Polyprenyl Biosynthesis
Linked pathways: (2E,6E)-farnesyl diphosphate -> trans, trans-farnesyl diphosphate biosynthesis
Evidence in the reference record: computational

Summary (from the reference record of this pathway):
Isoprenoids are among the most diverse and widely distributed natural compounds. They include both essential products (sterols, quinones, prenylated proteins, chlorophylls) and secondary metabolites (plant terpenoids and hormones) [PMID 15024605]. In this pathway all-trans-geranyl-geranyl diphosphate and multiple units of isopentenyl diphosphate (IPP) undergo a series of polymerizations to form a polyisoprenoid chain of nine units, known as all-trans-nonaprenyl diphosphate or solanesyl diphosphate. In most organisms, the enzyme that adds the isoprenyl units to form all-trans-nonaprenyl diphosphate prefers geranyl diphosphate, as described in nonaprenyl diphosphate biosynthesis I. However, the enzymes found in Arabidopsis thaliana were shown to prefer all-trans-geranyl-geranyl diphosphate [PMID 12437513]. Additional isoprenoid units are added to a maximal length that is determined by the specific synthase. Most organisms generate polyprenyl chains of predominantly one length. Once completed, the polyprenyl chain is incorporated into other molecules, such as quinones. However, the enzyme that attaches the polyprenyl chain to the quinone precursor molecule does not have a preference towards a particular length. Thus, the length of the polyprenyl chain in the mature quinone molecule is determined by the predominant polyprenyl diphosphate synthase enzyme of the organism. Quinones with nine isoprenyl units in the side chains are very common. They are the predominant form of plastoquinones, found in green plants and cyanobacteria, and are the major quinones in some large Gram-negative and Gram-positive genera, including the Pseudomonads and the Streptococci. Nine-isoprenyl quinones are also found in many animals, including the rat. Arabidopsis thaliana col possesses two alleles of solanesyl diphosphate synthases - SPS2 supplies the precursor of the plastoquinone side-chain, while SPS1 contributes to the biosynthesis of the ubiquinone side-chain [PMID 15784989]. A third view of the pathway (PWY-5805-ARA) shows FPP as the starting compound and explicitly depicts the intermediate compounds.
